# Lipid metabolism > glycerolipid biosynthesis > diacylglycerol > phosphatidate phosphatase (LPP-beta)

Organism: Panicum hallii
Source: MapMan bin assignment (PLAZA 5.0)

Genes assigned to this bin (1):
- Pahal.1G336800

Identifier: 5.2.2.2
Parent bin: Lipid metabolism > glycerolipid biosynthesis > diacylglycerol
